CDP-diacylglycerol biosynthesis in Pantoea rodasii

Class: Phospholipid metabolism. Proteins placed by automatic annotation (unreviewed entries).

Sub-pathway: CDP-diacylglycerol from sn-glycerol 3-phosphate
Step 1 of 3: glycerol-3-phosphate 1-O-acyltransferase (EC 2.3.1.15). Genes: plsB (PRCB_24985, A0A2M9W4H6)
  sn-glycerol 3-phosphate + an acyl-CoA = a 1-acyl-sn-glycero-3-phosphate + CoA [RHEA:15325]
Step 2 of 3: 1-acylglycerol-3-phosphate O-acyltransferase (EC 2.3.1.51). Genes: PRCB_20220 (A0A2M9W7S5)
  a 1-acyl-sn-glycero-3-phosphate + an acyl-CoA = a 1,2-diacyl-sn-glycero-3-phosphate + CoA [RHEA:19709]
Step 3 of 3: phosphatidate cytidylyltransferase (EC 2.7.7.41). Genes: PRCB_27220 (A0A2M9W5L7)
  a 1,2-diacyl-sn-glycero-3-phosphate + CTP + H(+) = a CDP-1,2-diacyl-sn-glycerol + diphosphate [RHEA:16229]
